Nup188
Organism: Mus musculus (translated from human by orthology)
Evidence: text mining, prediction, high-throughput screens or automatic expansion of pathway diagrams; not curated as such by hand
Identifier: Q6ZQH8
Protein name: Nucleoporin NUP188

Text-mined or predicted regulation:
- Transcription factors without a cited paper, each regulates transcription of Nup188: Cebpa, Ctcf, Ets1, Fos, Mitf, Tfap2c, Vdr [PAZAR, DoRothEA confidence D]; Egr1 [ENCODE-proximal, PAZAR, DoRothEA confidence D]; Glyr1 [ReMap, DoRothEA confidence D]; Usf2 [ENCODE-proximal]